One subsystem of EMBL GEMs Acinetobacter celticus ANC 4603, a genome-scale metabolic model of Acinetobacter celticus ANC 4603: 4 reactions and 2 genes.
The model file names no subsystems; reactions are grouped by the subsystem or pathway that their identifiers have in BiGG, VMH, KEGG or MetaCyc, so a group may be only a fragment of its pathway.

1. Histidinol phosphate transaminase, EC 2.6.1.9
   L-Glutamate + 3-(Imidazol-4-yl)-2-oxopropyl phosphate → 2-Oxoglutarate + H+ + L-Histidinol phosphate  (cytosol)
   Genes: WP_068887151.1

2. 5 deoxyribos 5 ylhomocysteinase, EC 4.4.1.21
   H2O + S-Ribosyl-L-homocysteine → L-Homocysteine + D-Ribose  (cytosol)

3. L methionine R oxide reductase  trdrd
   Reduced thioredoxin + L methionine R oxide → H2O + L-Methionine + Oxidized thioredoxin  (cytosol)
   Genes: WP_068886262.1

4. L methionine R oxide  H2O2
   Hydrogen peroxide + L-Methionine → H2O + L methionine R oxide  (cytosol)
   Genes: WP_068886262.1

Subsystem: Amino acids and related molecules